Pathway: DNA replication - Columba livia (rock pigeon)
KEGG pathway clv03030
Organism: Columba livia (rock pigeon) (Eukaryotes > Animals > Birds > other Neoaves)
Derived from the reference map by orthology, which does not show that the pathway is active here.
Class: Genetic Information Processing > Replication and repair

## Genes
  SSBP1 (110355541): single-stranded DNA-binding protein, mitochondrial [K03111]
  RNASEH1 (102096194): ribonuclease H1 [K03469; EC 3.1.26.4]
  RPA1 (102089810): replication protein [K07466]
  PCNA (102086478): proliferating cell nuclear antigen [K04802]
  DNA2 (102093637): DNA replication ATP-dependent helicase/nuclease DNA2 [K10742; EC 5.6.2.3, 3.1.-.-]
  FEN1 (102092982): flap endonuclease 1 [K04799; EC 3.1.-.-]
  POLA1 (102093437): DNA polymerase alpha catalytic subunit isoform X1 [K02320; EC 2.7.7.7]
  PRIM1 (102085956): LOW QUALITY PROTEIN: DNA primase small subunit [K02684; EC 2.7.7.102]
  PRIM2 (102087524): DNA primase large subunit [K02685]
  POLD2 (106146056): DNA polymerase delta subunit 2 [K02328]
  POLD3 (102088531): DNA polymerase delta subunit 3 isoform X1 [K03504]
  POLE (102087575): DNA polymerase epsilon catalytic subunit [K02324; EC 2.7.7.7]
  POLE2 (102086528): DNA polymerase epsilon subunit 2 isoform X3 [K02325; EC 2.7.7.7]
  POLE4 (102096962): DNA polymerase epsilon subunit 4 [K03506; EC 2.7.7.7]
  MCM2 (102087349): DNA replication licensing factor MCM2 [K02540; EC 5.6.2.3]
  MCM3 (102089108): DNA replication licensing factor MCM3 [K02541; EC 5.6.2.3]
  MCM4 (102098866): LOW QUALITY PROTEIN: DNA replication licensing factor mcm4 [K02212; EC 5.6.2.3]
  MCM5 (102085083): DNA replication licensing factor MCM5 [K02209; EC 5.6.2.3]
  MCM6 (102089573): LOW QUALITY PROTEIN: DNA replication licensing factor MCM6 [K02542; EC 5.6.2.3]
  RPA2 (102091451): replication protein [K10739]
  RPA3 (102096222): replication protein [K10740]
  RFC1 (102084834): replication factor [K10754]
